Glycerol degradation via glycerol kinase pathway in Hymenobacter gelipurpurascens

Class: Polyol metabolism. Proteins placed by automatic annotation (unreviewed entries).

Sub-pathway: sn-glycerol 3-phosphate from glycerol
Step 1 of 1: glycerol kinase (EC 2.7.1.30). Genes: glpK (SAMN06265337_2020, A0A212TNM3)
  glycerol + ATP = sn-glycerol 3-phosphate + ADP + H(+) [RHEA:21644]
